EMBL GEMs Chamaesiphon minutus PCC 6605: 4 hydroxyphenylacetate catabolism
Organism: Chamaesiphon minutus PCC 6605
4 reactions and 1 gene.
The model file names no subsystems; reactions are grouped by the subsystem or pathway that their identifiers have in BiGG, VMH, KEGG or MetaCyc, so a group may be only a fragment of its pathway.

1. 2hh24dd hydratase
   H2O + 2-Hydroxyhepta-2-4-dienedioate -> 4-Hydroxy-2-ketopimelate  (cytosol)

2. 4h2kpi Lyase, EC 4.1.2.52
   4-Hydroxy-2-ketopimelate -> Pyruvate + Succinic semialdehyde  (cytosol)

3. 4 hydroxyphenylacetate 3 monooxygenase FADH2, EC 1.14.14.9
   FADH2 + O2 + 4-Hydroxyphenylacetate -> FAD + H2O + 3-4-Dihydroxyphenylacetate  (cytosol)

4. 3 4 dihydroxyphenylacetate 2 3 dioxygenase, EC 1.13.11.15
   O2 + 3-4-Dihydroxyphenylacetate -> H+ + 2-Hydroxy-5-carboxymethylmuconate-Semialdehyde  (cytosol)
   Genes: WP_015328837.1